Lipid metabolism > lipid droplet-associated activities > associated factor (LDIP)
Pisum sativum, MapMan bin assignment (PLAZA 5.0)

Identifier: 5.9.6
Parent bin: Lipid metabolism > lipid droplet-associated activities

Genes assigned to this bin (2):
- Psat2g014520
- Psat2g044600
